N(7)-methylguanine-tRNA biosynthesis in Trichinella zimbabwensis

Class: tRNA modification. Proteins placed by automatic annotation (unreviewed entries).

Member: tRNA (guanine(46)-N(7))-methyltransferase (EC 2.1.1.33). Genes: Mettl1 (T11_2658, A0A0V1HX94)
  guanosine(46) in tRNA + S-adenosyl-L-methionine = N(7)-methylguanosine(46) in tRNA + S-adenosyl-L-homocysteine [RHEA:42708]
